Organism: Setaria viridis
Source: MapMan bin assignment (PLAZA 5.0)

Fatty CoA reductase (7):
LOC117860546, LOC117842863, LOC117846629, LOC117842292, LOC117861488, LOC117860547, LOC117860096

Wax ester synthase diacylglycerol acyltransferase (5):
LOC117858446 LOC117855262 LOC117836723 LOC117845651 LOC117833705

MapMan bin: Cell wall organisation > cutin and suberin > cuticular lipid formation > acyl-reduction pathway
Identifier: 21.9.1.6
Parent bin: Cell wall organisation > cutin and suberin > cuticular lipid formation
Child terms with annotated genes: Cell wall organisation > cutin and suberin > cuticular lipid formation > acyl-reduction pathway > fatty acyl CoA reductase (7); Cell wall organisation > cutin and suberin > cuticular lipid formation > acyl-reduction pathway > wax ester synthase and diacylglycerol acyltransferase (5)
